Abscisic acid homeostasis

Organism: Panicum hallii ("FIL2")
Source: Plant Reactome R-PHA-9608520; GO: abscisic acid homeostasis (GO:1902265)

Inferred computationally, by protein orthology, from the curated rice pathway; names of forms and residue numbers follow that pathway's proteins.

Parent pathway: Hormone signaling, transport, and metabolism
Sub-pathways:
- Abscisic acid biosynthesis

Members (sub-pathways included) (8): GQ55_2G028000, GQ55_2G094000, GQ55_2G094400, GQ55_2G094700, GQ55_9G037700, GQ55_9G037800, GQ55_9G056100, GQ55_9G148200